MapMan bin: External stimuli response > light > red/far red light > substrate adaptor module of CUL4-DDB1 ubiquitin ligase complex > regulator component SPA
Species: Oryza sativa ssp. japonica
Database: MapMan bin assignment (PLAZA 5.0)
Identifier: 26.1.1.3.2
Parent bin: External stimuli response > light > red/far red light > substrate adaptor module of CUL4-DDB1 ubiquitin ligase complex

Genes assigned to this bin (1):
- LOC4339663 (protein SUPPRESSOR OF PHYA-105 1)
